Gene Silencing by RNA

Organism: Gallus gallus
Source: Reactome R-GGA-211000; GO: regulatory ncRNA-mediated gene silencing (GO:0031047)

Inferred computationally, by protein orthology, from the curated human pathway; names of forms and residue numbers follow that pathway's proteins.

Part of: Gene expression (Transcription)
Sub-pathways:
- MicroRNA (miRNA) biogenesis
- Post-transcriptional silencing by small RNAs
- Small interfering RNA (siRNA) biogenesis
- Transcriptional regulation by small RNAs

Evidence (PubMed): 16510870, 19239886, 25565029, 19412884, 21755468, 17560368, 15741316, 19165215

Genes (sub-pathways included) (13): AGO1, AGO2, AGO3, AGO4, DICER1, IPO8, RAN, TARBP2, TNRC6A, TNRC6B, TNRC6C, TSN, TSNAX